PpGpp biosynthesis in Acinetobacter stercoris

Class: Purine metabolism. Proteins placed by automatic annotation (unreviewed entries).

Sub-pathway: ppGpp from GDP
Step 1 of 1: guanosine-3',5'-bis(diphosphate) 3'-diphosphatase (EC 3.1.7.2). Genes: spoT (KPC_0843, A0A2U3MWB0)
  guanosine 3',5'-bis(diphosphate) + H2O = GDP + diphosphate + H(+) [RHEA:14253]
